Reactions with no subsystem in Moraxella catarrhalis BC1
Subsystem of AGORA2 Moraxella catarrhalis BC1, a genome-scale metabolic model of Moraxella catarrhalis BC1, version 2.01. It holds 1 reaction.

reaction | equation | compartment | EC | gene rule | PMID
bio1 | 0.0079397 10-Formyltetrahydrofolate + 0.0079397 2-Demethylmenaquinone 8 + 0.0079397 5-Methyltetrahydrofolate + 0.0079397 acyl carrier protein + 0.0018061 Peptidoglycan polymer (n subunits) + 0.0079397 Adenosylcobalamin + 0.26756 L-alanine + 0.0079397 S-Adenosyl-L-methionine + 0.1934 L-arginine + 0.14833 L-asparagine + 0.14833 L-aspartate + 41.2914 ATP + 0.0079397 calcium(2+) + 0.0079397 Chloride + 0.0085871 cardiolipin (tetraoctadecanoyl, n-C18:0) + 0.0085871 cardiolipin (14-methyl-hexadecanoyl, anteiso-C17) + 0.0085871 cardiolipin (15-methyl-hexadecanoyl, iso-C17) + 0.0079397 CoA + 0.0079397 Co2+ + 0.025039 core oligosaccharide lipid A + 0.026124 CTP + 0.0079397 Cu2+ + 0.056954 L-cysteine + 0.015749 dATP + 0.011127 dCTP + 0.011127 dGTP + DNA replication + 0.015749 dTTP + 0.0079397 FAD + 0.0079397 Fe2+ + 0.0079397 Fe3+ + 0.261 L-glutamine + 0.261 L-glutamate + 0.40933 Glycine + 0.0079397 Reduced glutathione + 0.042403 GTP + 41.257 H+ + 0.081948 L-histidine + 0.27043 L-isoleucine + 0.0079397 potassium + 0.02504 KDO(2)-lipid IV(A) with laurate + 0.34746 L-leucine + 0.3237 L-lysine + 0.1135 L-methionine + 0.0079397 magnesium + 0.0079397 Mn2+ + 0.0079397 Menaquinone 8 + 0.0079397 NAD+ + 0.0079397 NADP+ + 0.0085871 phosphatidylethanolamine (dioctadecanoyl, n-C18:0) + 0.0085871 Phosphatidylethanolamine (14-methyl-hexadecanoyl, anteiso-C17) + 0.0085871 Phosphatidylethanolamine (15-methyl-hexadecanoyl, iso-C17) + 0.0085871 Phosphatidylglycerol (dioctadecanoyl, n-C18:0) + 0.0085871 Phosphatidylglycerol (14-methyl-hexadecanoyl, anteiso-C17) + 0.0085871 Phosphatidylglycerol (15-methyl-hexadecanoyl, iso-C17) + 0.17619 L-phenylalanine + 0.0079397 Protoheme + 0.16103 L-proline + Protein biosynthesis + 0.0079397 Putrescine + 0.0079397 Pyridoxal 5-phosphate + 0.0079397 Ubiquinone-8 + 0.0079397 Riboflavin + RNA transcription + 0.21675 L-serine + 0.0079397 Siroheme + 0.0079397 sulfate + 0.0079397 Spermidine + 0.0079397 5,6,7,8-Tetrahydrofolate + 0.0079397 Thiamine diphosphate + 0.18684 L-threonine + 0.054496 L-tryptophan + 0.11104 L-tyrosine + 0.0018061 Undecaprenyl diphosphate + 0.028225 UTP + 0.30772 L-valine + 0.0079397 Zinc => 0.0072242 Peptidoglycan polymer (n-1 subunits) + 41.257 ADP + 0.0079397 apoprotein + Produced biomass + 0.0079397 Cobinamide + 0.0079397 5,6-Dimethylbenzimidazole + 45.354 H2O + 41.2491 phosphate + 0.1849 Diphosphate | cytoplasm | - | - | -